MapMan bin: External stimuli response > virus > virus infection > susceptibility factor (EXA1)
Species: Setaria viridis
Database: MapMan bin assignment (PLAZA 5.0)
Identifier: 26.11.3.1
Parent bin: External stimuli response > virus > virus infection

Genes assigned to this bin (2):
- LOC117836373 (protein ESSENTIAL FOR POTEXVIRUS ACCUMULATION 1)
- LOC117846522 (protein ESSENTIAL FOR POTEXVIRUS ACCUMULATION 1)
